Organism: Pantoea latae. Proteins placed by automatic annotation (unreviewed entries).

Sub-pathway: D-glucose from alpha,alpha-trehalose
Step 1 of 1: alpha,alpha-trehalase (EC 3.2.1.28). Genes: treF (B2J69_12765, A0A1V9DGI1)
  alpha,alpha-trehalose + H2O = alpha-D-glucose + beta-D-glucose [RHEA:32675]

Pathway: trehalose degradation (glycan degradation) in Pantoea latae.
